# Virion - Hepatitis viruses - Aspergillus fischeri
KEGG pathway nfi03272
Organism: Aspergillus fischeri (Eukaryotes > Fungi > Ascomycetes > Eurotiomycetes)
Genes are placed on KEGG's reference pathway by orthology. The organism may not use every step.
Class: Genetic Information Processing > Information processing in viruses

Genes:
  NFIA_106690: extracellular dipeptidyl-peptidase Dpp4 [K01278; EC 3.4.14.5]
  NFIA_109750: pH signal transduction protein PalA, putative [K12200]
  NFIA_006370: SNF7 family protein (Fti1/Did2), putative [K12197]
  NFIA_018280: SNF7 family protein [K12194]
  NFIA_091990: SNF7 family protein [K15053]
  NFIA_067780: vacuolar sorting ATPase Vps4, putative [K12196]
  NFIA_062930: endosomal sorting complex protein TSG101, putative [K12183]
